Aminobenzoate degradation in unclassified Bacteroidales (metagenomic species pangenome msp_1273)
Subsystem of Gut microbiome atlas model msp_1273, a genome-scale metabolic model of unclassified Bacteroidales (metagenomic species pangenome msp_1273). It holds 3 reactions.
The model file names no subsystems; reactions are grouped by the subsystem or pathway that their identifiers have in BiGG, VMH, KEGG or MetaCyc, so a group may be only a fragment of its pathway.

reaction | equation | compartment | EC | gene rule | PMID
rxn00921: 4-Hydroxybenzoate carboxy-lyase | H+ + 4-Hydroxybenzoate => CO2 + Phenol | cytosol | 4.1.1.61 | - | -
rxn00586: phenol,NADPH:oxogen oxidoreductase (2-hydroxylating) | NADPH + O2 + H+ + Phenol => H2O + NADP + Catechol | cytosol | 1.14.13.7 | - | -
rxn02166: 4-Nitrophenyl phosphate phosphohydrolase | H2O + 4-Nitrophenyl phosphate => Phosphate + H+ + PNP | cytosol | 3.1.3.1, 3.1.3.2, 3.1.3.41 | - | -